AMP biosynthesis via de novo pathway in Madurella mycetomatis

Class: Purine metabolism. Proteins placed by automatic annotation (unreviewed entries).

Sub-pathway: AMP from IMP
Step 1 of 2: adenylosuccinate synthase (EC 6.3.4.4). Genes: MMYC01_203064 (A0A175W7W3)
  IMP + L-aspartate + GTP = N(6)-(1,2-dicarboxyethyl)-AMP + GDP + phosphate + 2 H(+) [RHEA:15753]
Step 2 of 2: adenylosuccinate lyase (EC 4.3.2.2). Genes: MMYC01_207754 (A0A175VTG3)
  N(6)-(1,2-dicarboxyethyl)-AMP = fumarate + AMP [RHEA:16853]
  (2S)-2-[5-amino-1-(5-phospho-beta-D-ribosyl)imidazole-4-carboxamido]succinate = 5-amino-1-(5-phospho-beta-D-ribosyl)imidazole-4-carboxamide + fumarate [RHEA:23920]
